MapMan bin: Cytoskeleton organisation > actin and tubulin folding > Prefoldin co-chaperone complex
Species: Trochodendron aralioides
Database: MapMan bin assignment (PLAZA 5.0)
Identifier: 20.3.2
Parent bin: Cytoskeleton organisation > actin and tubulin folding
Child terms with annotated genes: Cytoskeleton organisation > actin and tubulin folding > Prefoldin co-chaperone complex > component PFD1 (1); Cytoskeleton organisation > actin and tubulin folding > Prefoldin co-chaperone complex > component PFD2 (2); Cytoskeleton organisation > actin and tubulin folding > Prefoldin co-chaperone complex > component PFD3 (2); Cytoskeleton organisation > actin and tubulin folding > Prefoldin co-chaperone complex > component PFD4 (3); Cytoskeleton organisation > actin and tubulin folding > Prefoldin co-chaperone complex > component PFD5 (3); Cytoskeleton organisation > actin and tubulin folding > Prefoldin co-chaperone complex > component PFD6 (1)

Cytoskeleton organisation > actin and tubulin folding > Prefoldin co-chaperone complex > component PFD1 (1):
TAR362G0416

Cytoskeleton organisation > actin and tubulin folding > Prefoldin co-chaperone complex > component PFD2 (2):
TAR365G0396, TAR636G3061

Cytoskeleton organisation > actin and tubulin folding > Prefoldin co-chaperone complex > component PFD3 (2):
- TAR633G1272
- TAR362G0217

Cytoskeleton organisation > actin and tubulin folding > Prefoldin co-chaperone complex > component PFD4 (3):
- TAR365G0807
- TAR633G2811
- TAR636G2667

Cytoskeleton organisation > actin and tubulin folding > Prefoldin co-chaperone complex > component PFD5 (3):
TAR371G0536 TAR629G0713 TAR629G3528

Cytoskeleton organisation > actin and tubulin folding > Prefoldin co-chaperone complex > component PFD6 (1):
TAR626G0896
